Organism: Roseivivax lentus. Proteins placed by automatic annotation (unreviewed entries).

Other members. Genes: SAMN05421759_11236 (A0A1N7P2P7)

Pathway: L-phenylalanine degradation (amino-acid degradation) in Roseivivax lentus.
